# Nutrient uptake > nitrogen assimilation > nitrate uptake system > transcriptional repressor (NIGT)

Organism: Daucus carota
Source: MapMan bin assignment (PLAZA 5.0)

Genes assigned to this bin (2):
- DCAR_023678
- DCAR_026719

Identifier: 25.1.2.3
Parent bin: Nutrient uptake > nitrogen assimilation > nitrate uptake system
